Glycosylphosphatidylinositol-anchor biosynthesis in Amycolatopsis acidicola

Class: Glycolipid biosynthesis. Proteins placed by automatic annotation (unreviewed entries).

Other members. Genes: FPZ12_032895 (A0A5N0UVL3)
